Organism: Parvularcula dongshanensis. Proteins placed by automatic annotation (unreviewed entries).

Other members. Genes: GGQ59_001596 (A0A840I424)

Pathway: UDP-alpha-D-xylose biosynthesis (nucleotide-sugar biosynthesis) in Parvularcula dongshanensis.
